Organism: Petunia axillaris
Source: MapMan bin assignment (PLAZA 5.0)

Component (1):
Peaxi162Scf00818g00536

Endonuclease component (1):
Peaxi162Scf00444g00841

MapMan bin: Cell cycle organisation > mitosis and meiosis > meiotic recombination > meiotic crossover > class I interference-sensitive crossover pathway > SHOC1-PTD heterodimer
Identifier: 13.3.5.5.1.4
Parent bin: Cell cycle organisation > mitosis and meiosis > meiotic recombination > meiotic crossover > class I interference-sensitive crossover pathway
Child terms with annotated genes: Cell cycle organisation > mitosis and meiosis > meiotic recombination > meiotic crossover > class I interference-sensitive crossover pathway > SHOC1-PTD heterodimer > component PTD (1); Cell cycle organisation > mitosis and meiosis > meiotic recombination > meiotic crossover > class I interference-sensitive crossover pathway > SHOC1-PTD heterodimer > endonuclease component SHOC1/ZIP2 (1)
